One subsystem of AGORA2 Prevotella timonensis 4401737, a genome-scale metabolic model of Prevotella timonensis 4401737, version 2.01: 109 reactions and 14 genes.
Reactions are grouped by the subsystem they have in other AGORA2 strains.

1. 1-tetradecanoyl-sn-glycerol 3-phosphate O-acyltransferase (n-C12:0), EC 2.3.1.51
   1-acyl-sn-glycerol 3-phosphate(2-) + Dodecanoyl-ACP (n-C12:0ACP) -> acyl carrier protein + 1,2-didodecanoyl-sn-glycerol 3-phosphate  (cytoplasm)
   Genes: g.207241.CDS.2532
   MetaNetX MNXR68311

2. 2-methylbutanoyl-CoA[acyl-carrier-protein] transferase, EC 2.3.1.180
   2-methylbutanoyl-CoA(4-) + acyl carrier protein <-> 2-methylbutanoyl-ACP,2-methylbutyryl-ACP + CoA  (cytoplasm)
   Genes: g.207241.CDS.1618
   MetaNetX MNXR53357

3. 14-methyl-hexa-decanoyl-ACP[acyl-carrier-protein] transferase, EC 2.3.1.180
   14-methyl-hexa-decanoyl-ACP + CoA <-> acyl carrier protein + fa12coa,Anteiso-C17:0 CoA Anteisoheptadecanoyl-CoA  (cytoplasm)
   Genes: g.207241.CDS.1618
   MetaNetX MNXR53361

4. 12-methyl-tetra-decanoyl-ACP[acyl-carrier-protein] transferase, EC 2.3.1.180
   12-methyl-tetra-decanoyl-ACP + CoA <-> acyl carrier protein + fa4coa,Anteiso-C15:0 CoA Anteisopentadecanoyl-CoA  (cytoplasm)
   Genes: g.207241.CDS.1618
   MetaNetX MNXR53360

5. 2-methylpropionyl-CoA[acyl-carrier-protein] transferase, EC 2.3.1.180
   acyl carrier protein + isobutyryl-CoA(4-) <-> 2-methylpropionyl-ACP,isobutyryl-ACP + CoA  (cytoplasm)
   Genes: g.207241.CDS.1618
   MetaNetX MNXR53359

6. 14-methyl-pentadecanoyl-ACP[acyl-carrier-protein] transferase, EC 2.3.1.180
   14-methyl-pentadecanoyl-ACP + CoA <-> acyl carrier protein + fa6coa,Iso-C16:0 CoA Isohexadecanoyl-CoA  (cytoplasm)
   Genes: g.207241.CDS.1618
   MetaNetX MNXR53365

7. 15-methyl-hexa-decanoyl-ACP[acyl-carrier-protein] transferase, EC 2.3.1.180
   15-methyl-hexa-decanoyl-ACP + CoA <-> acyl carrier protein + fa11coa, Iso-C17:0 CoA Isoheptadecanoyl-CoA  (cytoplasm)
   Genes: g.207241.CDS.1618
   MetaNetX MNXR53363

8. 13-methyl-tetra-decanoyl-ACP[acyl-carrier-protein] transferase, EC 2.3.1.180
   13-methyl-tetra-decanoyl-ACP + CoA <-> acyl carrier protein + fa3coa,Iso-C15:0 CoA Isopentadecanoyl-CoA  (cytoplasm)
   Genes: g.207241.CDS.1618
   MetaNetX MNXR53362

9. 12-methyl-tridecanoyl-ACP[acyl-carrier-protein] transferase, EC 2.3.1.180
   12-methyl-tridecanoyl-ACP + CoA <-> acyl carrier protein + fa1coa,Iso-C14:0 CoA Isotetradecanoyl-CoA  (cytoplasm)
   Genes: g.207241.CDS.1618
   MetaNetX MNXR53364

10. 3-methylbutanoyl-CoA[acyl-carrier-protein] transferase, EC 2.3.1.180
   acyl carrier protein + Isovaleryl-CoA <-> 3-methylbutanoyl-ACP,isovaleryl-ACP + CoA  (cytoplasm)
   Genes: g.207241.CDS.1618
   MetaNetX MNXR53358

11. hexadecanoyl-ACP[acyl-carrier-protein] transferase, EC 2.3.1.180
   CoA + Palmitoyl-ACP (n-C16:0ACP) <-> acyl carrier protein + Palmitoyl-CoA (n-C16:0CoA)  (cytoplasm)
   Genes: g.207241.CDS.1618
   MetaNetX MNXR78083

12. stearyl-ACP[acyl-carrier-protein] transferase, EC 2.3.1.180
   CoA + Octadecanoyl-ACP (n-C18:0ACP) <-> acyl carrier protein + Stearoyl-CoA (n-C18:0CoA)  (cytoplasm)
   Genes: g.207241.CDS.1618
   MetaNetX MNXR53368

13. tetradecanoyl-ACP[acyl-carrier-protein] transferase, EC 2.3.1.180
   CoA + Myristoyl-ACP (n-C14:0ACP) <-> acyl carrier protein + Tetradecanoyl-CoA (n-C14:0CoA)  (cytoplasm)
   Genes: g.207241.CDS.1618
   MetaNetX MNXR53366

14. myristoyl-1-acylglycerol-3-phosphate O-acyltransferase, EC 2.3.1.51
   1-tetradecanoyl-sn-glycerol 3-phosphate + Tetradecanoyl-CoA (n-C14:0CoA) -> CoA + 1,2-ditetradecanoyl-sn-glycerol 3-phosphate  (cytoplasm)
   Genes: g.207241.CDS.2532
   MetaNetX MNXR94333

15. CDP-diacylglycerol synthetase (n-C14:0), EC 2.7.7.41
   CTP + H+ + 1,2-ditetradecanoyl-sn-glycerol 3-phosphate -> CDP-1,2-ditetradecanoylglycerol + Diphosphate  (cytoplasm)
   Genes: g.207241.CDS.2557
   MetaNetX MNXR82152

16. Phosphatidylglycerol synthase (n-C14:0), EC 2.7.8.5
   CDP-1,2-ditetradecanoylglycerol + Glycerol 3-phosphate -> CMP + H+ + Phosphatidylglycerophosphate (ditetradecanoyl, n-C14:0)  (cytoplasm)
   Genes: g.207241.CDS.2157
   MetaNetX MNXR69693

17. phosphatidylglycerol phosphate phosphatase (n-C14:0), EC 3.1.3.27
   H2O + Phosphatidylglycerophosphate (ditetradecanoyl, n-C14:0) -> Phosphatidylglycerol (ditetradecanoyl, n-C14:0) + phosphate  (cytoplasm)
   Genes: g.207241.CDS.2285
   MetaNetX MNXR94243

18. myristoyl-cardiolipin synthase, EC 2.7.8.-
   2 Phosphatidylglycerol (ditetradecanoyl, n-C14:0) <-> cardiolipin (tetratetradecanoyl, n-C14:0) + Glycerol  (cytoplasm)
   Genes: g.207241.CDS.2724 or g.207241.CDS.520
   MetaNetX MNXR94338

19. palmitoyl-cardiolipin synthase, EC 2.7.8.-
   2 Phosphatidylglycerol (dihexadecanoyl, n-C16:0) <-> cardiolipin (tetrahexadecanoyl, n-C16:0) + Glycerol  (cytoplasm)
   Genes: g.207241.CDS.520 or g.207241.CDS.2724
   MetaNetX MNXR80553

20. stearoyl-cardiolipin synthase, EC 2.7.8.-
   2 Phosphatidylglycerol (dioctadecanoyl, n-C18:0) <-> cardiolipin (tetraoctadecanoyl, n-C18:0) + Glycerol  (cytoplasm)
   Genes: g.207241.CDS.520 or g.207241.CDS.2724
   MetaNetX MNXR80555

21. anteisopentadecanoyl-cardiolipin synthase, EC 2.7.8.-
   2 Phosphatidylglycerol (12-methyl-tetradecanoyl, anteiso-C15) <-> cardiolipin (12-methyl-tetradecanoyl, anteiso-C15) + Glycerol  (cytoplasm)
   Genes: g.207241.CDS.2724 or g.207241.CDS.520
   MetaNetX MNXR80560

22. anteisoheptadecanoyl-cardiolipin synthase, EC 2.7.8.-
   2 Phosphatidylglycerol (14-methyl-hexadecanoyl, anteiso-C17) <-> cardiolipin (14-methyl-hexadecanoyl, anteiso-C17) + Glycerol  (cytoplasm)
   Genes: g.207241.CDS.2724 or g.207241.CDS.520
   MetaNetX MNXR80557

23. isotetradecanoyl-cardiolipin synthase, EC 2.7.8.-
   2 Phosphatidylglycerol (12-methyltridecanoyl, iso-C14) <-> cardiolipin (12-methyl-tridecanoyl, iso-C14) + Glycerol  (cytoplasm)
   Genes: g.207241.CDS.2724 or g.207241.CDS.520
   MetaNetX MNXR80558

24. isopentadecanoyl-cardiolipin synthase, EC 2.7.8.-
   2 Phosphatidylglycerol (13-methyltetradecanoyl, iso-C15) <-> cardiolipin (13-methyl-tetradecanoyl, iso-C15) + Glycerol  (cytoplasm)
   Genes: g.207241.CDS.2724 or g.207241.CDS.520
   MetaNetX MNXR80559

25. isohexadecanoyl-cardiolipin synthase, EC 2.7.8.-
   2 Phosphatidylglycerol (14-methylpentadecanoyl, iso-C16) <-> cardiolipin (14-methyl-pentadecanoyl, iso-C16) + Glycerol  (cytoplasm)
   Genes: g.207241.CDS.520 or g.207241.CDS.2724
   MetaNetX MNXR80561

26. isoheptadecanoyl-cardiolipin synthase, EC 2.7.8.-
   2 Phosphatidylglycerol (15-methyl-hexadecanoyl, iso-C17) <-> cardiolipin (15-methyl-hexadecanoyl, iso-C17) + Glycerol  (cytoplasm)
   Genes: g.207241.CDS.2724 or g.207241.CDS.520
   MetaNetX MNXR80556

27. Glycerol Kinase, EC 2.7.1.30
   ATP + Glycerol -> ADP + Glycerol 3-phosphate + H+  (cytoplasm)
   Rhea 21647; KEGG R00847; MetaNetX MNXR100348

28. anteisoheptadecanoyl-glycerol-3-phosphate O-acyltransferase, EC 2.3.1.15
   fa12coa,Anteiso-C17:0 CoA Anteisoheptadecanoyl-CoA + Glycerol 3-phosphate -> 1-anteisoheptadecanoyl-sn-glycerol 3-phosphate (14-methyl-hexadecanoyl, anteiso-C17) + CoA  (cytoplasm)
   MetaNetX MNXR28663

29. anteisoheptadecanoyl-1-acylglycerol-3-phosphate O-acyltransferase, EC 2.3.1.51
   1-anteisoheptadecanoyl-sn-glycerol 3-phosphate (14-methyl-hexadecanoyl, anteiso-C17) + fa12coa,Anteiso-C17:0 CoA Anteisoheptadecanoyl-CoA -> CoA + 1,2-dianteisoheptadecanoyl-sn-glycerol 3-phosphate (14-methyl-hexadecanoyl, anteiso-C17)  (cytoplasm)
   Genes: g.207241.CDS.2532
   MetaNetX MNXR28671

30. anteisoheptadecanoyl-phosphatidate cytidylyltransferase, EC 2.7.7.41
   CTP + H+ + 1,2-dianteisoheptadecanoyl-sn-glycerol 3-phosphate (14-methyl-hexadecanoyl, anteiso-C17) -> CDP-1,2-dianteisoheptadecanoylglycerol (14-methyl-hexadecanoyl, anteiso-C17) + Diphosphate  (cytoplasm)
   Genes: g.207241.CDS.2557
   MetaNetX MNXR80502

31. anteisoheptadecanoyl-CDPdiacylglycerolsn-glycerol-3-phosphate 3-phosphatidyltransferase, EC 2.7.8.5
   CDP-1,2-dianteisoheptadecanoylglycerol (14-methyl-hexadecanoyl, anteiso-C17) + Glycerol 3-phosphate -> CMP + H+ + Phosphatidylglycerophosphate (14-methyl-hexadecanoyl, anteiso-C17)  (cytoplasm)
   Genes: g.207241.CDS.2157
   MetaNetX MNXR28717

32. anteisoheptadecanoyl-Phosphatidylglycerophosphate phosphohydrolase, EC 3.1.3.27
   H2O + Phosphatidylglycerophosphate (14-methyl-hexadecanoyl, anteiso-C17) -> Phosphatidylglycerol (14-methyl-hexadecanoyl, anteiso-C17) + phosphate  (cytoplasm)
   Genes: g.207241.CDS.2285
   MetaNetX MNXR28723

33. anteisoheptadecanoyl-CDPdiacylglycerol-serine O-phosphatidyltransferase, EC 2.7.8.8
   CDP-1,2-dianteisoheptadecanoylglycerol (14-methyl-hexadecanoyl, anteiso-C17) + L-serine -> CMP + H+ + Phosphatidylserine (14-methyl-hexadecanoyl, anteiso-C17)  (cytoplasm)
   Genes: g.207241.CDS.914
   MetaNetX MNXR28684

34. anteisoheptadecanoyl-phosphatidylserine decarboxylase, EC 4.1.1.65
   H+ + Phosphatidylserine (14-methyl-hexadecanoyl, anteiso-C17) -> CO2 + Phosphatidylethanolamine (14-methyl-hexadecanoyl, anteiso-C17)  (cytoplasm)
   Genes: g.207241.CDS.538
   MetaNetX MNXR28690

35. isoheptadecanoyl-glycerol-3-phosphate O-acyltransferase, EC 2.3.1.15
   Glycerol 3-phosphate + fa11coa, Iso-C17:0 CoA Isoheptadecanoyl-CoA -> 1-isoheptadecanoyl-sn-glycerol 3-phosphate (15-methyl-hexadecanoyl, iso-C17) + CoA  (cytoplasm)
   MetaNetX MNXR28662

36. isoheptadecanoyl-1-acylglycerol-3-phosphate O-acyltransferase, EC 2.3.1.51
   1-isoheptadecanoyl-sn-glycerol 3-phosphate (15-methyl-hexadecanoyl, iso-C17) + fa11coa, Iso-C17:0 CoA Isoheptadecanoyl-CoA -> CoA + 1,2-diisoheptadecanoyl-sn-glycerol 3-phosphate (15-methyl-hexadecanoyl, iso-C17)  (cytoplasm)
   Genes: g.207241.CDS.2532
   MetaNetX MNXR28672

37. isoheptadecanoyl-phosphatidate cytidylyltransferase, EC 2.7.7.41
   CTP + H+ + 1,2-diisoheptadecanoyl-sn-glycerol 3-phosphate (15-methyl-hexadecanoyl, iso-C17) -> CDP-1,2-diisoheptadecanoylglycerol (15-methyl-hexadecanoyl, iso-C17) + Diphosphate  (cytoplasm)
   Genes: g.207241.CDS.2557
   MetaNetX MNXR80501

38. isoheptadecanoyl-CDPdiacylglycerolsn-glycerol-3-phosphate 3-phosphatidyltransferase, EC 2.7.8.5
   CDP-1,2-diisoheptadecanoylglycerol (15-methyl-hexadecanoyl, iso-C17) + Glycerol 3-phosphate -> CMP + H+ + Phosphatidylglycerophosphate (15-methyl-hexadecanoyl, iso-C17)  (cytoplasm)
   Genes: g.207241.CDS.2157
   MetaNetX MNXR28716

39. isoheptadecanoyl-Phosphatidylglycerophosphate phosphohydrolase, EC 3.1.3.27
   H2O + Phosphatidylglycerophosphate (15-methyl-hexadecanoyl, iso-C17) -> Phosphatidylglycerol (15-methyl-hexadecanoyl, iso-C17) + phosphate  (cytoplasm)
   Genes: g.207241.CDS.2285
   MetaNetX MNXR28722

40. isoheptadecanoyl-CDPdiacylglycerol-serine O-phosphatidyltransferase, EC 2.7.8.8
   CDP-1,2-diisoheptadecanoylglycerol (15-methyl-hexadecanoyl, iso-C17) + L-serine -> CMP + H+ + Phosphatidylserine (15-methyl-hexadecanoyl, iso-C17)  (cytoplasm)
   Genes: g.207241.CDS.914
   MetaNetX MNXR28683

41. isoheptadecanoyl-phosphatidylserine decarboxylase, EC 4.1.1.65
   H+ + Phosphatidylserine (15-methyl-hexadecanoyl, iso-C17) -> CO2 + Phosphatidylethanolamine (15-methyl-hexadecanoyl, iso-C17)  (cytoplasm)
   Genes: g.207241.CDS.538
   MetaNetX MNXR28689

42. Glycerol-3-Phosphate Dehydrogenase (NAD), EC 1.1.1.94
   Glycerol 3-phosphate + NAD+ <-> Dihydroxyacetone phosphate + H+ + NADH  (cytoplasm)
   Genes: g.207241.CDS.2379 or g.207241.CDS.2379
   MetaNetX MNXR2438

43. Alkaline Phosphatase, EC 3.1.3.1
   Dihydroxyacetone phosphate + H2O -> glycerone + phosphate  (cytoplasm)
   Genes: g.207241.CDS.987 or g.207241.CDS.932 or g.207241.CDS.2025
   MetaNetX MNXR662

44. glycerol-3-phosphate dehydrogenase (NADP), EC 1.1.1.94
   Glycerol 3-phosphate + NADP+ -> Dihydroxyacetone phosphate + H+ + NADPH  (cytoplasm)
   Genes: g.207241.CDS.2379 or g.207241.CDS.2379
   Rhea 11099; KEGG R00844; MetaNetX MNXR99877

45. Phosphatidylglycerol synthase (n-C12:0), EC 2.7.8.5
   CDP-1,2-didodecanoylglycerol + Glycerol 3-phosphate -> CMP + H+ + Phosphatidylglycerophosphate (didodecanoyl, n-C12:0)  (cytoplasm)
   Genes: g.207241.CDS.2157
   MetaNetX MNXR69692

46. phosphatidylglycerol phosphate phosphatase (n-C14:0), EC 3.1.3.27
   H2O + Phosphatidylglycerophosphate (didodecanoyl, n-C12:0) -> Phosphatidylglycerol (didodecanoyl, n-C12:0) + phosphate  (cytoplasm)
   Genes: g.207241.CDS.2285
   MetaNetX MNXR69680

47. Phosphatidylglycerol synthase (n-C14:1), EC 2.7.8.5
   CDP-1,2-ditetradec-7-enoylglycerol + Glycerol 3-phosphate -> CMP + H+ + Phosphatidylglycerophosphate (ditetradec-7-enoyl, n-C14:1)  (cytoplasm)
   Genes: g.207241.CDS.2157
   MetaNetX MNXR69694

48. phosphatidylglycerol phosphate phosphatase (n-C14:1), EC 3.1.3.27
   H2O + Phosphatidylglycerophosphate (ditetradec-7-enoyl, n-C14:1) -> Phosphatidylglycerol (ditetradec-7-enoyl, n-C14:1) + phosphate  (cytoplasm)
   Genes: g.207241.CDS.2285
   MetaNetX MNXR94244

49. Phosphatidylglycerol synthase (n-C16:0), EC 2.7.8.5
   CDP-1,2-dihexadecanoylglycerol + Glycerol 3-phosphate -> CMP + H+ + Phosphatidylglycerophosphate (dihexadecanoyl, n-C16:0)  (cytoplasm)
   Genes: g.207241.CDS.2157
   MetaNetX MNXR69695

50. phosphatidylglycerol phosphate phosphatase (n-C16:0), EC 3.1.3.27
   H2O + Phosphatidylglycerophosphate (dihexadecanoyl, n-C16:0) -> Phosphatidylglycerol (dihexadecanoyl, n-C16:0) + phosphate  (cytoplasm)
   Genes: g.207241.CDS.2285
   MetaNetX MNXR69683

51. Phosphatidylglycerol synthase (n-C16:1), EC 2.7.8.5
   CDP-1,2-dihexadec-9-enoylglycerol + Glycerol 3-phosphate -> CMP + H+ + Phosphatidylglycerophosphate (dihexadec-9-enoyl, n-C16:1)  (cytoplasm)
   Genes: g.207241.CDS.2157
   MetaNetX MNXR69697

52. phosphatidylglycerol phosphate phosphatase (n-C16:1), EC 3.1.3.27
   H2O + Phosphatidylglycerophosphate (dihexadec-9-enoyl, n-C16:1) -> Phosphatidylglycerol (dihexadec-9-enoyl, n-C16:1) + phosphate  (cytoplasm)
   Genes: g.207241.CDS.2285
   MetaNetX MNXR69685

53. Phosphatidylglycerol synthase (n-C18:0), EC 2.7.8.5
   CDP-1,2-dioctadecanoylglycerol + Glycerol 3-phosphate -> CMP + H+ + Phosphatidylglycerophosphate (dioctadecanoyl, n-C18:0)  (cytoplasm)
   Genes: g.207241.CDS.2157
   MetaNetX MNXR69698

54. phosphatidylglycerol phosphate phosphatase (n-C18:0), EC 3.1.3.27
   H2O + Phosphatidylglycerophosphate (dioctadecanoyl, n-C18:0) -> Phosphatidylglycerol (dioctadecanoyl, n-C18:0) + phosphate  (cytoplasm)
   Genes: g.207241.CDS.2285
   MetaNetX MNXR69686

55. Phosphatidylglycerol synthase (n-C18:1), EC 2.7.8.5
   CDP-1,2-dioctadec-11-enoylglycerol + Glycerol 3-phosphate -> CMP + H+ + Phosphatidylglycerophosphate (dioctadec-11-enoyl, n-C18:1)  (cytoplasm)
   Genes: g.207241.CDS.2157
   MetaNetX MNXR69699

56. phosphatidylglycerol phosphate phosphatase (n-C18:1), EC 3.1.3.27
   H2O + Phosphatidylglycerophosphate (dioctadec-11-enoyl, n-C18:1) -> Phosphatidylglycerol (dioctadec-11-enoyl, n-C18:1) + phosphate  (cytoplasm)
   Genes: g.207241.CDS.2285
   MetaNetX MNXR69687

57. anteisopentadecanoyl-CDPdiacylglycerolsn-glycerol-3-phosphate 3-phosphatidyltransferase, EC 2.7.8.5
   CDP-1,2-dianteisopentadecanoylglycerol (12-methyl-tetradecanoyl, anteiso-C15) + Glycerol 3-phosphate -> CMP + H+ + Phosphatidylglycerophosphate (12-methyl-tetradecanoyl, anteiso-C15)  (cytoplasm)
   Genes: g.207241.CDS.2157
   MetaNetX MNXR28720

58. anteisopentadecanoyl-Phosphatidylglycerophosphate phosphohydrolase, EC 3.1.3.27
   H2O + Phosphatidylglycerophosphate (12-methyl-tetradecanoyl, anteiso-C15) -> Phosphatidylglycerol (12-methyl-tetradecanoyl, anteiso-C15) + phosphate  (cytoplasm)
   Genes: g.207241.CDS.2285
   MetaNetX MNXR28726

59. isotetradecanoyl-CDPdiacylglycerolsn-glycerol-3-phosphate 3-phosphatidyltransferase, EC 2.7.8.5
   CDP-1,2-diisotetradecanoylglycerol (12-methyl-tridecanoyl, iso-C14) + Glycerol 3-phosphate -> CMP + H+ + Phosphatidylglycerophosphate (12-methyltridecanoyl, iso-C14)  (cytoplasm)
   Genes: g.207241.CDS.2157
   MetaNetX MNXR28718

60. isotetradecanoyl-Phosphatidylglycerophosphate phosphohydrolase, EC 3.1.3.27
   H2O + Phosphatidylglycerophosphate (12-methyltridecanoyl, iso-C14) -> Phosphatidylglycerol (12-methyltridecanoyl, iso-C14) + phosphate  (cytoplasm)
   Genes: g.207241.CDS.2285
   MetaNetX MNXR28724

61. isopentadecanoyl-CDPdiacylglycerolsn-glycerol-3-phosphate 3-phosphatidyltransferase, EC 2.7.8.5
   CDP-1,2-diisopentadecanoylglycerol (13-methyl-tetradecanoyl, iso-C15) + Glycerol 3-phosphate -> CMP + H+ + Phosphatidylglycerophosphate (13-methyltetradecanoyl, iso-C15)  (cytoplasm)
   Genes: g.207241.CDS.2157
   MetaNetX MNXR28719

62. isopentadecanoyl-Phosphatidylglycerophosphate phosphohydrolase, EC 3.1.3.27
   H2O + Phosphatidylglycerophosphate (13-methyltetradecanoyl, iso-C15) -> Phosphatidylglycerol (13-methyltetradecanoyl, iso-C15) + phosphate  (cytoplasm)
   Genes: g.207241.CDS.2285
   MetaNetX MNXR28725

63. isohexadecanoyl-CDPdiacylglycerolsn-glycerol-3-phosphate 3-phosphatidyltransferase, EC 2.7.8.5
   CDP-1,2-diisohexadecanoylglycerol (14-methyl-pentadecanoyl, iso-C16) + Glycerol 3-phosphate -> CMP + H+ + Phosphatidylglycerophosphate (14-methylpentadecanoyl, iso-C16)  (cytoplasm)
   Genes: g.207241.CDS.2157
   MetaNetX MNXR28721

64. isohexadecanoyl-Phosphatidylglycerophosphate phosphohydrolase, EC 3.1.3.27
   H2O + Phosphatidylglycerophosphate (14-methylpentadecanoyl, iso-C16) -> Phosphatidylglycerol (14-methylpentadecanoyl, iso-C16) + phosphate  (cytoplasm)
   Genes: g.207241.CDS.2285
   MetaNetX MNXR28727

65. Phosphatidylserine syntase (n-C14:0), EC 2.7.8.8
   CDP-1,2-ditetradecanoylglycerol + L-serine -> CMP + H+ + phosphatidylserine (ditetradecanoyl, n-C14:0)  (cytoplasm)
   Genes: g.207241.CDS.914
   MetaNetX MNXR69813

66. Phosphatidylserine decarboxylase (n-C14:0), EC 4.1.1.65
   H+ + phosphatidylserine (ditetradecanoyl, n-C14:0) -> CO2 + phosphatidylethanolamine (ditetradecanoyl, n-C14:0)  (cytoplasm)
   Genes: g.207241.CDS.538
   MetaNetX MNXR69802

67. stearoyl-1-acylglycerol-3-phosphate O-acyltransferase, EC 2.3.1.51
   1-octadecanoyl-sn-glycerol 3-phosphate + Stearoyl-CoA (n-C18:0CoA) -> CoA + 1,2-dioctadecanoyl-sn-glycerol 3-phosphate  (cytoplasm)
   Genes: g.207241.CDS.2532
   MetaNetX MNXR94334

68. CDP-diacylglycerol synthetase (n-C18:0), EC 2.7.7.41
   CTP + H+ + 1,2-dioctadecanoyl-sn-glycerol 3-phosphate -> CDP-1,2-dioctadecanoylglycerol + Diphosphate  (cytoplasm)
   Genes: g.207241.CDS.2557
   MetaNetX MNXR82154

69. Phosphatidylserine syntase (n-C18:0), EC 2.7.8.8
   CDP-1,2-dioctadecanoylglycerol + L-serine -> CMP + H+ + phosphatidylserine (dioctadecanoyl, n-C18:0)  (cytoplasm)
   Genes: g.207241.CDS.914
   MetaNetX MNXR69817

70. Phosphatidylserine decarboxylase (n-C18:0), EC 4.1.1.65
   H+ + phosphatidylserine (dioctadecanoyl, n-C18:0) -> CO2 + phosphatidylethanolamine (dioctadecanoyl, n-C18:0)  (cytoplasm)
   Genes: g.207241.CDS.538
   MetaNetX MNXR69806

71. palmitoyl-1-acylglycerol-3-phosphate O-acyltransferase, EC 2.3.1.51
   1-hexadecanoyl-sn-glycerol 3-phosphate + Palmitoyl-CoA (n-C16:0CoA) -> CoA + 1,2-dihexadecanoyl-sn-glycerol 3-phosphate  (cytoplasm)
   Genes: g.207241.CDS.2532
   MetaNetX MNXR94332

72. CDP-diacylglycerol synthetase (n-C16:0), EC 2.7.7.41
   CTP + H+ + 1,2-dihexadecanoyl-sn-glycerol 3-phosphate -> CDP-1,2-dihexadecanoylglycerol + Diphosphate  (cytoplasm)
   Genes: g.207241.CDS.2557
   MetaNetX MNXR82153

73. Phosphatidylserine syntase (n-C16:0), EC 2.7.8.8
   CDP-1,2-dihexadecanoylglycerol + L-serine -> CMP + H+ + phosphatidylserine (dihexadecanoyl, n-C16:0)  (cytoplasm)
   Genes: g.207241.CDS.914
   MetaNetX MNXR69815

74. Phosphatidylserine decarboxylase (n-C16:0), EC 4.1.1.65
   H+ + phosphatidylserine (dihexadecanoyl, n-C16:0) -> CO2 + phosphatidylethanolamine (dihexadecanoyl, n-C16:0)  (cytoplasm)
   Genes: g.207241.CDS.538
   MetaNetX MNXR69804

75. isotetradecanoyl-1-acylglycerol-3-phosphate O-acyltransferase, EC 2.3.1.51
   1-isotetradecanoyl-sn-glycerol 3-phosphate (12-methyl-tridecanoyl, iso-C14) + fa1coa,Iso-C14:0 CoA Isotetradecanoyl-CoA -> CoA + H+ + 1,2-diisotetradecanoyl-sn-glycerol 3-phosphate (12-methyl-tridecanoyl, iso-C14)  (cytoplasm)
   Genes: g.207241.CDS.2532
   MetaNetX MNXR28673

76. isotetradecanoyl-phosphatidate cytidylyltransferase, EC 2.7.7.41
   CTP + H+ + 1,2-diisotetradecanoyl-sn-glycerol 3-phosphate (12-methyl-tridecanoyl, iso-C14) -> CDP-1,2-diisotetradecanoylglycerol (12-methyl-tridecanoyl, iso-C14) + Diphosphate  (cytoplasm)
   Genes: g.207241.CDS.2557
   MetaNetX MNXR80503

77. isotetradecanoyl-CDPdiacylglycerol-serine O-phosphatidyltransferase, EC 2.7.8.8
   CDP-1,2-diisotetradecanoylglycerol (12-methyl-tridecanoyl, iso-C14) + L-serine -> CMP + H+ + Phosphatidylserine (12-methyl-tridecanoyl, iso-C14)  (cytoplasm)
   Genes: g.207241.CDS.914
   MetaNetX MNXR28685

78. isotetradecanoyl-phosphatidylserine decarboxylase, EC 4.1.1.65
   H+ + Phosphatidylserine (12-methyl-tridecanoyl, iso-C14) -> CO2 + Phosphatidylethanolamine (12-methyl-tridecanoyl, iso-C14)  (cytoplasm)
   Genes: g.207241.CDS.538
   MetaNetX MNXR28691

79. isopentadecanoyl-1-acylglycerol-3-phosphate O-acyltransferase, EC 2.3.1.51
   1-isopentadecanoyl-sn-glycerol 3-phosphate (13-methyl-tetradecanoyl, iso-C15) + fa3coa,Iso-C15:0 CoA Isopentadecanoyl-CoA -> CoA + H+ + 1,2-diisopentadecanoyl-sn-glycerol 3-phosphate (13-methyl-tetradecanoyl, iso-C15)  (cytoplasm)
   Genes: g.207241.CDS.2532
   MetaNetX MNXR28674

80. isopentadecanoyl-phosphatidate cytidylyltransferase, EC 2.7.7.41
   CTP + H+ + 1,2-diisopentadecanoyl-sn-glycerol 3-phosphate (13-methyl-tetradecanoyl, iso-C15) -> CDP-1,2-diisopentadecanoylglycerol (13-methyl-tetradecanoyl, iso-C15) + Diphosphate  (cytoplasm)
   Genes: g.207241.CDS.2557
   MetaNetX MNXR80504

81. isopentadecanoyl-CDPdiacylglycerol-serine O-phosphatidyltransferase, EC 2.7.8.8
   CDP-1,2-diisopentadecanoylglycerol (13-methyl-tetradecanoyl, iso-C15) + L-serine -> CMP + H+ + Phosphatidylserine (13-methyl-tetradecanoyl, iso-C15)  (cytoplasm)
   Genes: g.207241.CDS.914
   MetaNetX MNXR28686

82. isopentadecanoyl-phosphatidylserine decarboxylase, EC 4.1.1.65
   H+ + Phosphatidylserine (13-methyl-tetradecanoyl, iso-C15) -> CO2 + Phosphatidylethanolamine (13-methyl-tetradecanoyl, iso-C15)  (cytoplasm)
   Genes: g.207241.CDS.538
   MetaNetX MNXR28692

83. isohexadecanoyl-1-acylglycerol-3-phosphate O-acyltransferase, EC 2.3.1.51
   1-isohexadecanoyl-sn-glycerol 3-phosphate (14-methyl-pentadecanoyl, iso-C16) + fa6coa,Iso-C16:0 CoA Isohexadecanoyl-CoA -> CoA + H+ + 1,2-diisohexadecanoyl-sn-glycerol 3-phosphate (14-methyl-pentadecanoyl, iso-C16)  (cytoplasm)
   Genes: g.207241.CDS.2532
   MetaNetX MNXR28676

84. isohexadecanoyl-phosphatidate cytidylyltransferase, EC 2.7.7.41
   CTP + H+ + 1,2-diisohexadecanoyl-sn-glycerol 3-phosphate (14-methyl-pentadecanoyl, iso-C16) -> CDP-1,2-diisohexadecanoylglycerol (14-methyl-pentadecanoyl, iso-C16) + Diphosphate  (cytoplasm)
   Genes: g.207241.CDS.2557
   MetaNetX MNXR80506

85. isohexadecanoyl-CDPdiacylglycerol-serine O-phosphatidyltransferase, EC 2.7.8.8
   CDP-1,2-diisohexadecanoylglycerol (14-methyl-pentadecanoyl, iso-C16) + L-serine -> CMP + H+ + Phosphatidylserine (14-methyl-pentadecanoyl, iso-C16)  (cytoplasm)
   Genes: g.207241.CDS.914
   MetaNetX MNXR28688

86. isohexadecanoyl-phosphatidylserine decarboxylase, EC 4.1.1.65
   H+ + Phosphatidylserine (14-methyl-pentadecanoyl, iso-C16) -> CO2 + Phosphatidylethanolamine (14-methyl-pentadecanoyl, iso-C16)  (cytoplasm)
   Genes: g.207241.CDS.538
   MetaNetX MNXR28694

87. anteisopentadecanoyl-1-acylglycerol-3-phosphate O-acyltransferase, EC 2.3.1.51
   1-anteisopentadecanoyl-sn-glycerol 3-phosphate (12-methyl-tetradecanoyl, anteiso-C15) + fa4coa,Anteiso-C15:0 CoA Anteisopentadecanoyl-CoA -> CoA + H+ + 1,2-dianteisopentadecanoyl-sn-glycerol 3-phosphate (12-methyl-tetradecanoyl, anteiso-C15)  (cytoplasm)
   Genes: g.207241.CDS.2532
   MetaNetX MNXR28675

88. anteisopentadecanoyl-phosphatidate cytidylyltransferase, EC 2.7.7.41
   CTP + H+ + 1,2-dianteisopentadecanoyl-sn-glycerol 3-phosphate (12-methyl-tetradecanoyl, anteiso-C15) -> CDP-1,2-dianteisopentadecanoylglycerol (12-methyl-tetradecanoyl, anteiso-C15) + Diphosphate  (cytoplasm)
   Genes: g.207241.CDS.2557
   MetaNetX MNXR80505

89. anteisopentadecanoyl-CDPdiacylglycerol-serine O-phosphatidyltransferase, EC 2.7.8.8
   CDP-1,2-dianteisopentadecanoylglycerol (12-methyl-tetradecanoyl, anteiso-C15) + L-serine -> CMP + H+ + Phosphatidylserine (12-methyl-tetradecanoyl, anteiso-C15)  (cytoplasm)
   Genes: g.207241.CDS.914
   MetaNetX MNXR28687

90. anteisopentadecanoyl-phosphatidylserine decarboxylase, EC 4.1.1.65
   H+ + Phosphatidylserine (12-methyl-tetradecanoyl, anteiso-C15) -> CO2 + Phosphatidylethanolamine (12-methyl-tetradecanoyl, anteiso-C15)  (cytoplasm)
   Genes: g.207241.CDS.538
   MetaNetX MNXR28693

91. CDP-diacylglycerol synthetase (n-C12:0), EC 2.7.7.41
   CTP + H+ + 1,2-didodecanoyl-sn-glycerol 3-phosphate -> CDP-1,2-didodecanoylglycerol + Diphosphate  (cytoplasm)
   Genes: g.207241.CDS.2557
   MetaNetX MNXR68647

92. Phosphatidylserine syntase (n-C12:0), EC 2.7.8.8
   CDP-1,2-didodecanoylglycerol + L-serine -> CMP + H+ + phosphatidylserine (didodecanoyl, n-C12:0)  (cytoplasm)
   Genes: g.207241.CDS.914
   MetaNetX MNXR69812

93. Phosphatidylserine decarboxylase (n-C12:0), EC 4.1.1.65
   H+ + phosphatidylserine (didodecanoyl, n-C12:0) -> CO2 + phosphatidylethanolamine (didodecanoyl, n-C12:0)  (cytoplasm)
   Genes: g.207241.CDS.538
   MetaNetX MNXR84034

94. 1-tetradecanoyl-sn-glycerol 3-phosphate O-acyltransferase (n-C14:0), EC 2.3.1.51
   1-tetradecanoyl-sn-glycerol 3-phosphate + Myristoyl-ACP (n-C14:0ACP) -> acyl carrier protein + 1,2-ditetradecanoyl-sn-glycerol 3-phosphate  (cytoplasm)
   Genes: g.207241.CDS.2532
   MetaNetX MNXR81582

95. 1-tetradec-7-enoyl-sn-glycerol 3-phosphate O-acyltransferase (n-C14:1), EC 2.3.1.51
   1-tetradec-7-enoyl-sn-glycerol 3-phosphate + cis-tetradec-7-enoyl-[acyl-carrier protein] (n-C14:1) -> acyl carrier protein + 1,2-ditetradec-7-enoyl-sn-glycerol 3-phosphate  (cytoplasm)
   Genes: g.207241.CDS.2532
   MetaNetX MNXR68313

96. CDP-diacylglycerol synthetase (n-C14:1), EC 2.7.7.41
   CTP + H+ + 1,2-ditetradec-7-enoyl-sn-glycerol 3-phosphate -> CDP-1,2-ditetradec-7-enoylglycerol + Diphosphate  (cytoplasm)
   Genes: g.207241.CDS.2557
   MetaNetX MNXR68649

97. Phosphatidylserine syntase (n-C14:1), EC 2.7.8.8
   CDP-1,2-ditetradec-7-enoylglycerol + L-serine -> CMP + H+ + phosphatidylserine (ditetradec-7-enoyl, n-C14:1)  (cytoplasm)
   Genes: g.207241.CDS.914
   MetaNetX MNXR69814

98. Phosphatidylserine decarboxylase (n-C14:1), EC 4.1.1.65
   H+ + phosphatidylserine (ditetradec-7-enoyl, n-C14:1) -> CO2 + phosphatidylethanolamine (ditetradec-7-enoyl, n-C14:1)  (cytoplasm)
   Genes: g.207241.CDS.538
   MetaNetX MNXR94266

99. 1-hexadecanoyl-sn-glycerol 3-phosphate O-acyltransferase (n-C16:0), EC 2.3.1.51
   1-hexadecanoyl-sn-glycerol 3-phosphate + Palmitoyl-ACP (n-C16:0ACP) -> acyl carrier protein + 1,2-dihexadecanoyl-sn-glycerol 3-phosphate  (cytoplasm)
   Genes: g.207241.CDS.2532
   MetaNetX MNXR81583

100. 1-hexadec-7-enoyl-sn-glycerol 3-phosphate O-acyltransferase (n-C16:1), EC 2.3.1.51
   1-hexadec-9-enoyl-sn-glycerol 3-phosphate + cis-hexadec-9-enoyl-[acyl-carrier protein] (n-C16:1) -> acyl carrier protein + 1,2-dihexadec-9-enoyl-sn-glycerol 3-phosphate  (cytoplasm)
   Genes: g.207241.CDS.2532
   MetaNetX MNXR81585

101. CDP-diacylglycerol synthetase (n-C16:1), EC 2.7.7.41
   CTP + H+ + 1,2-dihexadec-9-enoyl-sn-glycerol 3-phosphate -> CDP-1,2-dihexadec-9-enoylglycerol + Diphosphate  (cytoplasm)
   Genes: g.207241.CDS.2557
   MetaNetX MNXR68652

102. Phosphatidylserine syntase (n-C16:1), EC 2.7.8.8
   CDP-1,2-dihexadec-9-enoylglycerol + L-serine -> CMP + H+ + phosphatidylserine (dihexadec-9-enoyl, n-C16:1)  (cytoplasm)
   Genes: g.207241.CDS.914
   MetaNetX MNXR69816

103. Phosphatidylserine decarboxylase (n-C16:1), EC 4.1.1.65
   H+ + phosphatidylserine (dihexadec-9-enoyl, n-C16:1) -> CO2 + phosphatidylethanolamine (dihexadec-9enoyl, n-C16:1)  (cytoplasm)
   Genes: g.207241.CDS.538
   MetaNetX MNXR84036

104. 1-octadecanoyl-sn-glycerol 3-phosphate O-acyltransferase (n-C18:0), EC 2.3.1.51
   1-octadecanoyl-sn-glycerol 3-phosphate + Octadecanoyl-ACP (n-C18:0ACP) -> acyl carrier protein + 1,2-dioctadecanoyl-sn-glycerol 3-phosphate  (cytoplasm)
   Genes: g.207241.CDS.2532
   MetaNetX MNXR81586

105. 1-octadec-7-enoyl-sn-glycerol 3-phosphate O-acyltransferase (n-C18:1), EC 2.3.1.51
   1-octadec-11-enoyl-sn-glycerol 3-phosphate + cis-octadec-11-enoyl-[acyl-carrier protein] (n-C18:1) -> acyl carrier protein + 1,2-dioctadec-11-enoyl-sn-glycerol 3-phosphate  (cytoplasm)
   Genes: g.207241.CDS.2532
   MetaNetX MNXR81588

106. CDP-diacylglycerol synthetase (n-C18:1), EC 2.7.7.41
   CTP + H+ + 1,2-dioctadec-11-enoyl-sn-glycerol 3-phosphate -> CDP-1,2-dioctadec-11-enoylglycerol + Diphosphate  (cytoplasm)
   Genes: g.207241.CDS.2557
   MetaNetX MNXR68654

107. Phosphatidylserine syntase (n-C18:1), EC 2.7.8.8
   CDP-1,2-dioctadec-11-enoylglycerol + L-serine -> CMP + H+ + phosphatidylserine (dioctadec-11-enoyl, n-C18:1)  (cytoplasm)
   Genes: g.207241.CDS.914
   MetaNetX MNXR69818

108. Phosphatidylserine decarboxylase (n-C18:1), EC 4.1.1.65
   H+ + phosphatidylserine (dioctadec-11-enoyl, n-C18:1) -> CO2 + phosphatidylethanolamine (dioctadec-11-enoyl, n-C18:1)  (cytoplasm)
   Genes: g.207241.CDS.538
   MetaNetX MNXR69807

109. Phosphoethanolamine Cytidyltransferase, EC 2.7.7.14
   CTP + O-phosphonatoethanaminium(1-) + H+ -> CDP-ethanolamine(1-) + Diphosphate  (cytoplasm)
   Genes: g.207241.CDS.1259
   Rhea 24595; KEGG R02038; MetaNetX MNXR102498

Subsystem: Glycerophospholipid metabolism